A KEGG organism pathway
Organism: Candidatus Tenderia electrophaga (Prokaryotes > Bacteria > other Gammaproteobacteria > Tenderia)
Genes are placed on KEGG's reference pathway by orthology. The organism may not use every step.

Interactions and regulation (reference wiring, genes placed by orthology):
- Tel_11065 [iscS] group (Tel_11065 [iscS], Tel_11070 [iscS], Tel_11620 [iscS], Tel_16920 [iscS]) activates Tel_03010 [TST]/Tel_11100 [TST].
- Tel_11065 [iscS] group activates Tel_02430 [tusA]/Tel_06750 [tusA].
- Tel_02710 [moaD] binds Tel_02690 [moeB]/Tel_13730 [moeZR]/Tel_15595 [moeZR].
- Tel_02710 [moaD] activates Tel_02715 [MOCS2B].
- Tel_11065 [iscS] group activates Tel_02690 [moeB]/Tel_13730 [moeZR]/Tel_15595 [moeZR].

Genes:
- Tel_11065: cysteine desulfurase [K04487; EC 2.8.1.7]
- Tel_11070: cysteine desulfurase [K04487; EC 2.8.1.7]
- Tel_11620: cysteine desulfurase NifS [K04487; EC 2.8.1.7]
- Tel_16920: cysteine sulfinate desulfinase [K04487; EC 2.8.1.7]
- Tel_03010: 3-mercaptopyruvate sulfurtransferase [K01011; EC 2.8.1.1, 2.8.1.2]
- Tel_11100: hypothetical protein [K01011; EC 2.8.1.1, 2.8.1.2]
- Tel_02430: hypothetical protein [K04085; EC 2.8.1.-]
- Tel_06750: hypothetical protein [K04085; EC 2.8.1.-]
- Tel_02435: tRNA (5-methylaminomethyl-2-thiouridylate)-methyltransferase [K00566; EC 2.8.1.13]
- Tel_10190: tRNA-specific 2-thiouridylase [K00566; EC 2.8.1.13]
- Tel_02715: hypothetical protein [K03635; EC 2.8.1.12]
- Tel_02700: hypothetical protein [K03639; EC 4.1.99.22]
- Tel_02710: molybdopterin synthase sulfur carrier subunit [K03636]
- Tel_02690: hypothetical protein [K21029; EC 2.7.7.80]
- Tel_13730: thiamine biosynthesis protein ThiF [K21147; EC 2.7.7.80, 2.7.7.-, 2.8.1.11, 2.8.1.-]
- Tel_15595: molybdopterin biosynthesis protein MoeB [K21147; EC 2.7.7.80, 2.7.7.-, 2.8.1.11, 2.8.1.-]
- moaC (Tel_02705): cyclic pyranopterin monophosphate synthase accessory protein [K03637; EC 4.6.1.17]
- Tel_12010: molybdenum cofactor biosynthesis protein [K03638; EC 2.7.7.75]
- Tel_00125: thiamine biosynthesis protein ThiS [K03154]

Name of this pathway: Sulfur relay system - Candidatus Tenderia electrophaga
KEGG pathway tee04122
Class: Genetic Information Processing > Folding, sorting and degradation
